Organism: Hydrogenovibrio thermophilus. Proteins placed by automatic annotation (unreviewed entries).

Sub-pathway: GMP from guanine
Step 1 of 1: hypoxanthine phosphoribosyltransferase (EC 2.4.2.8); xanthine phosphoribosyltransferase (EC 2.4.2.22). Genes: gpt (EPV75_09815, A0A410H4S7)
  GMP + diphosphate = guanine + 5-phospho-alpha-D-ribose 1-diphosphate [RHEA:25424]
  IMP + diphosphate = hypoxanthine + 5-phospho-alpha-D-ribose 1-diphosphate [RHEA:17973]
  XMP + diphosphate = xanthine + 5-phospho-alpha-D-ribose 1-diphosphate [RHEA:10800]

Pathway: GMP biosynthesis via salvage pathway (purine metabolism) in Hydrogenovibrio thermophilus.
